MapMan bin: Lipid metabolism > fatty acid biosynthesis > plastidial fatty acid synthase (ptFAS) system > ketoacyl-ACP synthase (ptKAS) activities > ketoacyl-ACP synthase II
Species: Olea europaea
Database: MapMan bin assignment (PLAZA 5.0)
Identifier: 5.1.4.2.2
Parent bin: Lipid metabolism > fatty acid biosynthesis > plastidial fatty acid synthase (ptFAS) system > ketoacyl-ACP synthase (ptKAS) activities

Genes assigned to this bin (2):
- Oeu055336.2
- Oeu000294.1
